A KEGG organism pathway
Organism: Cellulophaga lytica HI1 (Prokaryotes > Bacteria > Bacteroidota > Cellulophaga)
Genes are placed on KEGG's reference pathway by orthology. The organism may not use every step.

## Reaction sequence 1 (genes listed for only part of it)
1) Tetrahydrofolate <=> 5,10-Methylenetetrahydrofolate. 5,10-Methylenetetrahydrofolate + Glycine + H2O <=> Tetrahydrofolate + L-Serine (R00945, EC 2.1.2.1). Catalysed by glycine hydroxymethyltransferase: glyA (IX49_13380).
2) 5,10-Methylenetetrahydrofolate <=> 5,10-Methenyltetrahydrofolate. 5,10-Methylenetetrahydrofolate + NADP+ <=> 5,10-Methenyltetrahydrofolate + NADPH (R01220, EC 1.5.1.5). Catalysed by methylenetetrahydrofolate dehydrogenase (NADP+) / methenyltetrahydrofolate cyclohydrolase: IX49_10865.
3) 5,10-Methenyltetrahydrofolate <=> 10-Formyltetrahydrofolate. 5,10-Methenyltetrahydrofolate + H2O <=> 10-Formyltetrahydrofolate + H+ (R01655, EC 3.5.4.9). Catalysed by methylenetetrahydrofolate dehydrogenase (NADP+) / methenyltetrahydrofolate cyclohydrolase: IX49_10865.
4) 10-Formyltetrahydrofolate <=> Tetrahydrofolate. Reaction R00943. No gene is listed for this step.

## Further reactions
5-Methyltetrahydrofolate <=> Tetrahydrofolate. 5-Methyltetrahydrofolate + L-Homocysteine <=> Tetrahydrofolate + L-Methionine (R00946, EC 2.1.1.13). Catalysed by 5-methyltetrahydrofolate--homocysteine methyltransferase: IX49_09800, IX49_09805.
Tetrahydrofolate <=> 5,10-Methylenetetrahydrofolate. [Protein]-S8-aminomethyldihydrolipoyllysine + Tetrahydrofolate <=> Dihydrolipoylprotein + 5,10-Methylenetetrahydrofolate + Ammonia (R04125, EC 2.1.2.10). Catalysed by glycine cleavage system T protein (aminomethyltransferase): IX49_01110.
5,10-Methylenetetrahydrofolate <=> Dihydrofolate. dUMP + 5,10-Methylenetetrahydrofolate <=> Dihydrofolate + dTMP (R02101, EC 2.1.1.45). Catalysed by thymidylate synthase: IX49_09665.
Dihydrofolate <=> Tetrahydrofolate. Tetrahydrofolate + NAD+ <=> Dihydrofolate + NADH + H+ (R00936, EC 1.5.1.3). Catalysed by dihydrofolate reductase: IX49_09660.
Dihydrofolate <=> Tetrahydrofolate. Tetrahydrofolate + NADP+ <=> Dihydrofolate + NADPH + H+ (R00939, EC 1.5.1.3). Catalysed by dihydrofolate reductase: IX49_09660.
5,10-Methylenetetrahydrofolate => 5-Methyltetrahydrofolate. 5-Methyltetrahydrofolate + NAD+ <=> 5,10-Methylenetetrahydrofolate + NADH + H+ (R07168, EC 1.5.1.54). Catalysed by methylenetetrahydrofolate reductase (NADH): IX49_09810.
5,10-Methenyltetrahydrofolate => Folinic acid. Folinic acid <=> 5,10-Methenyltetrahydrofolate + H2O (R02300, EC 2.1.2.10). Catalysed by glycine cleavage system T protein (aminomethyltransferase): IX49_01110.
Folinic acid => 5,10-Methenyltetrahydrofolate. ATP + Folinic acid + H+ <=> ADP + Orthophosphate + 5,10-Methenyltetrahydrofolate (R02301, EC 6.3.3.2). Catalysed by 5-formyltetrahydrofolate cyclo-ligase: IX49_05230.
5,10-Methenyltetrahydrofolate => Tetrahydrofolate. 5'-Phosphoribosylglycinamide + 5,10-Methenyltetrahydrofolate + H2O <=> 5'-Phosphoribosyl-N-formylglycinamide + Tetrahydrofolate (R04326, EC 2.1.2.2). Catalysed by phosphoribosylglycinamide formyltransferase 1: IX49_06145.
10-Formyltetrahydrofolate => Tetrahydrofolate. 10-Formyltetrahydrofolate + H2O <=> Formate + Tetrahydrofolate (R00944, EC 3.5.1.10). Catalysed by formyltetrahydrofolate deformylase: IX49_01465.
10-Formyltetrahydrofolate => Tetrahydrofolate. L-Methionyl-tRNA + 10-Formyltetrahydrofolate <=> Tetrahydrofolate + N-Formylmethionyl-tRNA (R03940, EC 2.1.2.9). Catalysed by methionyl-tRNA formyltransferase: IX49_16075.
10-Formyltetrahydrofolate <=> Tetrahydrofolate. 10-Formyltetrahydrofolate + 5'-Phosphoribosylglycinamide <=> Tetrahydrofolate + 5'-Phosphoribosyl-N-formylglycinamide (R04325, EC 2.1.2.2). Catalysed by phosphoribosylglycinamide formyltransferase 1: IX49_06145.
10-Formyltetrahydrofolate <=> Tetrahydrofolate. 10-Formyltetrahydrofolate + 1-(5'-Phosphoribosyl)-5-amino-4-imidazolecarboxamide <=> Tetrahydrofolate + 1-(5'-Phosphoribosyl)-5-formamido-4-imidazolecarboxamide (R04560, EC 2.1.2.3). Catalysed by phosphoribosylaminoimidazolecarboxamide formyltransferase / IMP cyclohydrolase: IX49_03675.
Folate => Tetrahydrofolate. Tetrahydrofolate + 2 NAD+ <=> Folate + 2 NADH + 2 H+ (R00937, EC 1.5.1.3). Catalysed by dihydrofolate reductase: IX49_09660.
Folate => Tetrahydrofolate. Tetrahydrofolate + 2 NADP+ <=> Folate + 2 NADPH + 2 H+ (R00940, EC 1.5.1.3). Catalysed by dihydrofolate reductase: IX49_09660.
Folate <=> Dihydrofolate. Dihydrofolate + NAD+ <=> Folate + NADH + H+ (R02235, EC 1.5.1.3). Catalysed by dihydrofolate reductase: IX49_09660.
Folate <=> Dihydrofolate. Dihydrofolate + NADP+ <=> Folate + NADPH + H+ (R02236, EC 1.5.1.3). Catalysed by dihydrofolate reductase: IX49_09660.

This pathway is One carbon pool by folate - Cellulophaga lytica HI1.
KEGG pathway clh00670
Class: Metabolism > Metabolism of cofactors and vitamins

## Modules complete in this genome
Methionine degradation (M00035)
Glycine cleavage system (M00621)
